# RNA processing > pre-mRNA splicing > spliceosome assembly and disassembly > RNA helicase activities > RNA helicase (Prp2)

Organism: Phyllostachys edulis
Source: MapMan bin assignment (PLAZA 5.0)

Genes assigned to this bin (2):
- PH02Gene11561
- PH02Gene38783

Identifier: 16.2.7.1.5
Parent bin: RNA processing > pre-mRNA splicing > spliceosome assembly and disassembly > RNA helicase activities
